One subsystem of EMBL GEMs Dehalogenimonas formicexedens NSZ 14, a genome-scale metabolic model of Dehalogenimonas formicexedens NSZ 14: 3 reactions and 2 genes.
The model file names no subsystems; reactions are grouped by the subsystem or pathway that their identifiers have in BiGG, VMH, KEGG or MetaCyc, so a group may be only a fragment of its pathway.

- 4-Amino-5-hydroxymethyl-2-methylpyrimidine + UTP → 4-Amino-2-methyl-5-phosphomethylpyrimidine + H+ + UDP in the cytosol. Hydroxymethylpyrimidine kinase (UTP), no gene assigned.
- 2-C-methyl-D-erythritol 2,4-cyclodiphosphate + H+ + Ferredoxin (reduced form 4:2) → 1-hydroxy-2-methyl-2-(E)-butenyl 4-diphosphate + H2O + Ferredoxin (oxidized form 4:2) in the cytosol. 2C-methyl-D-erythritol 2,4 cyclodiphosphate dehydratase, encoded by WP_076003320.1.
- D-4'-Phosphopantothenate + CTP + L-Cysteine → N-((R)-4-Phosphopantothenoyl)-L-cysteine + CDP + H+ + Phosphate in the cytosol. Phosphopantothenate-cysteine ligase (EC 6.3.2.5), encoded by WP_076004500.1.

Genes: WP_076003320.1, WP_076004500.1

Subsystem: Vitamins and Cofactor Biosynthesis